Phenylacetate degradation in Zoogloea oleivorans

Class: Aromatic compound metabolism. Proteins placed by automatic annotation (unreviewed entries).

Member: phenylacetate--CoA ligase (EC 6.2.1.30). Genes: paaF (ETQ85_01275, A0A6C2D8P3)
  2-phenylacetate + ATP + CoA = phenylacetyl-CoA + AMP + diphosphate [RHEA:20956]
